Pathway: Oxidative phosphorylation - Lactobacillus helveticus CNRZ32
KEGG pathway lhv00190
Organism: Lactobacillus helveticus CNRZ32 (Prokaryotes > Bacteria > Bacilli > Lactobacillus)
Derived from the reference map by orthology, which does not show that the pathway is active here.
Class: Metabolism > Energy metabolism

Genes:
  lhe_1254: cation transport ATPase [K01535; EC 7.1.2.1]
  lhe_0776: F-type H+-transporting ATPase subunit a [K02108]
  lhe_0778: F-type H+-transporting ATPase subunit b [K02109]
  lhe_0777: F-type H+-transporting ATPase subunit c [K02110]
  lhe_0780: ATP synthase alpha chain [K02111; EC 7.1.2.2, 7.2.2.1]
  lhe_0782: ATP synthase beta chain [K02112; EC 7.1.2.2, 7.2.2.1]
  lhe_0779: F-type H+-transporting ATPase subunit delta [K02113]
  lhe_0783: F-type H+-transporting ATPase subunit epsilon [K02114]
  lhe_0781: F-type H+-transporting ATPase subunit gamma [K02115]
  lhe_1124: putative manganese-dependent inorganic pyrophosphatase [K15986; EC 3.6.1.1]

Modules complete in this genome:
  F-type ATPase, prokaryotes and chloroplasts (M00157)
